Fatty acid metabolism in Capitella teleta

Class: Lipid metabolism. Proteins placed by automatic annotation (unreviewed entries).

Other members. Genes: CapteG120395 (R7TNG5)
